Acetyl-CoA biosynthesis in Mariprofundus micogutta

Class: Metabolic intermediate biosynthesis. Proteins placed by automatic annotation (unreviewed entries).

Sub-pathway: acetyl-CoA from acetate
Step 1 of 2: acetate kinase (EC 2.7.2.1). Genes: ackA (MMIC_P0612, A0A1L8CL79)
  acetate + ATP = acetyl phosphate + ADP [RHEA:11352]
Step 2 of 2: phosphate acetyltransferase (EC 2.3.1.8). Genes: MMIC_P0611 (A0A1L8CL71)
  acetyl-CoA + phosphate = acetyl phosphate + CoA [RHEA:19521]
